A0A8I6A666
Organism: Rattus norvegicus (translated from human by orthology)
Evidence: text mining, prediction, high-throughput screens or automatic expansion of pathway diagrams; not curated as such by hand
Identifier: A0A8I6A666

Text-mined or predicted regulation:
1. Transcription factors without a cited paper, each regulates transcription of A0A8I6A666: A0A8I5ZMQ8, Egr1, Esr1, Fos, Foxa1, Gata3, Hnf4a, Mitf, Prdm14, Runx1, Tfap2c [PAZAR, DoRothEA confidence D]; A0A8I5ZMT2, A6HID6, A6ILF7, Eomes, Nme2, Onecut1, Sox11 [ReMap, DoRothEA confidence D]; A6IHU9 [ARACNe-GTEx, PAZAR, DoRothEA confidence D]; Gata2 [HOCOMOCO, PAZAR, DoRothEA confidence C]